Long-term potentiation - Lynx rufus (bobcat)
KEGG pathway lruf04720
Organism: Lynx rufus (bobcat) (Eukaryotes > Animals > Mammals > Carnivora)
Projected from a reference pathway through KEGG orthologs, so not all of it need apply to this organism.
Class: Organismal Systems > Nervous system

Hippocampal long-term potentiation (LTP), a long-lasting increase in synaptic efficacy, is the molecular basis for learning and memory. Tetanic stimulation of afferents in the CA1 region of the hippocampus induces glutamate release and activation of glutamate receptors in dendritic spines. A large increase in [Ca2+]i resulting from influx through NMDA receptors leads to constitutive activation of CaM kinase II (CaM KII) . Constitutively active CaM kinase II phosphorylates AMPA receptors, resulting in potentiation of the ionic conductance of AMPA receptors. Early-phase LTP (E-LTP) expression is due, in part, to this phosphorylation of the AMPA receptor. It is hypothesized that postsynaptic Ca2+ increases generated through NMDA receptors activate several signal transduction pathways including the Erk/MAP kinase and cAMP regulatory pathways. The convergence of these pathways at the level of the CREB/CRE transcriptional pathway may increase expression of a family of genes required for late-phase LTP (L-LTP).

## Interactions and regulation (reference wiring, genes placed by orthology)
  L-Glutamate activates GRIA1/GRIA2, GRIN1 group (GRIN1, GRIN2A, GRIN2B, GRIN2C, GRIN2D) and GRM1/GRM5.
  GRIA1/GRIA2 acts indirectly on GRIN1 group.
  GRIN1 group is linked to CALM2 group (CALM2, CALML4, CALM3, CALM1, CALML6, 124502502 [CALM], 124502628 [CALM]) via Calcium cation.
  CALM2 group is linked to CACNA1C and ITPR1/ITPR2/ITPR3 via Calcium cation.
  CALM2 group activates PPP3CB group (PPP3CB, PPP3CA, PPP3CC, PPP3R2, PPP3R1), ADCY1/ADCY8, CAMK2G group (CAMK2G, CAMK2D, CAMK2A, CAMK2B), HRAS/KRAS/NRAS and CAMK4.
  ADCY1/ADCY8 is linked to PRKACB/PRKACA and RAPGEF3 via 3',5'-Cyclic AMP.
  RAPGEF3 activates RAP1A/RAP1B.
  RAP1A/RAP1B activates BRAF/RAF1/ARAF.
  BRAF/RAF1/ARAF activates MAP2K1/MAP2K2.
  MAP2K1/MAP2K2 activates MAPK3/MAPK1.
  MAPK3/MAPK1 activates RPS6KA6 group (RPS6KA6, RPS6KA3, RPS6KA1, RPS6KA2).
  RPS6KA6 group activates ATF4 by phosphorylation.
  PRKACB/PRKACA activates RAP1A/RAP1B and MAPK3/MAPK1.
  PRKACB/PRKACA activates GRIA1/GRIA2 and PPP1R1A by phosphorylation.
  PPP1R1A inhibits PPP1CB/PPP1CA/PPP1CC.
  PPP1CB/PPP1CA/PPP1CC inhibits CAMK2G group.
  CAMK2G group activates GRM1/GRM5.
  CAMK2G group activates GRIA1/GRIA2 by phosphorylation.
  CAMK2G group acts indirectly on MAPK3/MAPK1.
  GRM1/GRM5 activates 124528694 [GNAQ].
  124528694 [GNAQ] activates PLCB4 group (PLCB4, PLCB1, PLCB3, PLCB2).
  PLCB4 group is linked to PRKCA/PRKCB/PRKCG via Diacylglycerol.
  PLCB4 group is linked to ITPR1/ITPR2/ITPR3 via D-myo-Inositol 1,4,5-trisphosphate.
  PRKCA/PRKCB/PRKCG acts indirectly on GRIN1 group.
  PPP3CB group inhibits PPP1R1A.
  HRAS/KRAS/NRAS activates BRAF/RAF1/ARAF.
  CAMK4 activates EP300/CREBBP by phosphorylation.
  EP300/CREBBP binds ATF4.

## Genes
  124502502: calmodulin-like protein 3 [K02183]
  124502628: calmodulin-like [K02183]
  CALM2 (124503379): calmodulin-1 [K02183]
  CALML4 (124508455): LOW QUALITY PROTEIN: calmodulin-like protein 4 [K02183]
  CALM3 (124510996): calmodulin-1 [K02183]
  CALM1 (124512578): calmodulin-1 [K02183]
  CALML6 (124514424): LOW QUALITY PROTEIN: calmodulin-like protein 6 [K02183]
  PRKCA (124513500): protein kinase C alpha type isoform X1 [K02677; EC 2.7.11.13]
  HRAS (124527565): GTPase HRas [K02833]
  PRKACB (124514583): cAMP-dependent protein kinase catalytic subunit beta isoform X1 [K04345; EC 2.7.11.11]
  PRKACA (124524048): cAMP-dependent protein kinase catalytic subunit alpha isoform X1 [K04345; EC 2.7.11.11]
  PPP3CB (124506908): serine/threonine-protein phosphatase 2B catalytic subunit [K04348; EC 3.1.3.16]
  PPP3CA (124519949): serine/threonine-protein phosphatase 2B catalytic subunit [K04348; EC 3.1.3.16]
  PPP3CC (124521006): serine/threonine-protein phosphatase 2B catalytic subunit [K04348; EC 3.1.3.16]
  RAP1A (124516472): Ras-related protein Rap-1A [K04353]
  BRAF (124524722): serine/threonine-protein kinase B-raf isoform X1 [K04365; EC 2.7.11.1]
  RAF1 (124523760): RAF proto-oncogene serine/threonine-protein kinase isoform X1 [K04366; EC 2.7.11.1]
  MAP2K1 (124508471): dual specificity mitogen-activated protein kinase kinase 1 [K04368; EC 2.7.12.2]
  MAP2K2 (124524782): dual specificity mitogen-activated protein kinase kinase 2 isoform X1 [K04369; EC 2.7.12.2]
  MAPK3 (124517731): mitogen-activated protein kinase 3 isoform X1 [K04371; EC 2.7.11.24]
  MAPK1 (124519861): mitogen-activated protein kinase 1 [K04371; EC 2.7.11.24]
  RPS6KA6 (124509118): ribosomal protein S6 kinase alpha-6 [K04373; EC 2.7.11.1]
  RPS6KA3 (124509405): ribosomal protein S6 kinase alpha-3 isoform X1 [K04373; EC 2.7.11.1]
  RPS6KA1 (124516522): ribosomal protein S6 kinase alpha-1 isoform X1 [K04373; EC 2.7.11.1]
  RPS6KA2 (124521992): ribosomal protein S6 kinase alpha-2 isoform X1 [K04373; EC 2.7.11.1]
  ATF4 (124502100): cyclic AMP-dependent transcription factor ATF-4 [K04374]
  EP300 (124501617): histone acetyltransferase p300 [K04498; EC 2.3.1.48]
  CREBBP (124517735): CREB-binding protein isoform X1 [K04498; EC 2.3.1.48]
  CAMK2G (124506916): calcium/calmodulin-dependent protein kinase type II subunit gamma isoform X1 [K04515; EC 2.7.11.17]
  CAMK2D (124520612): calcium/calmodulin-dependent protein kinase type II subunit delta isoform X1 [K04515; EC 2.7.11.17]
  CAMK2A (124521364): calcium/calmodulin-dependent protein kinase type II subunit alpha-like [K04515; EC 2.7.11.17]
  CAMK2B (124524655): calcium/calmodulin-dependent protein kinase type II subunit beta [K04515; EC 2.7.11.17]
  GRM1 (124528740): metabotropic glutamate receptor 1 [K04603]
  GRM5 (124506270): metabotropic glutamate receptor 5 [K04604]
  124528694: guanine nucleotide-binding protein G(q) subunit alpha [K04634]
  CACNA1C (124501399): voltage-dependent calcium channel L type alpha-1C [K04850]
  ITPR1 (124522957): inositol 1,4,5-triphosphate receptor type 1 [K04958]
  ITPR2 (124501326): inositol 1,4,5-triphosphate receptor type 2 [K04959]
  ITPR3 (124528059): inositol 1,4,5-triphosphate receptor type 3 [K04960]
  GRIA1 (124507151): glutamate receptor 1 isoform X1 [K05197]
  GRIA2 (124520524): glutamate receptor 2 isoform X1 [K05198]
  GRIN1 (124522398): glutamate receptor ionotropic, NMDA 1 [K05208]
  GRIN2A (124517962): glutamate receptor ionotropic, NMDA 2A [K05209]
  GRIN2B (124502547): glutamate receptor ionotropic, NMDA 2B [K05210]
  GRIN2C (124513155): glutamate receptor ionotropic, NMDA 2C [K05211]
  GRIN2D (124510950): glutamate receptor ionotropic, NMDA 2D [K05212]
  PLCB4 (124503791): phosphatidylinositol phospholipase C, beta [K05858; EC 3.1.4.11]
  PLCB1 (124503878): phosphatidylinositol phospholipase C, beta [K05858; EC 3.1.4.11]
  PLCB3 (124505119): phosphatidylinositol phospholipase C, beta [K05858; EC 3.1.4.11]
  PLCB2 (124508712): phosphatidylinositol phospholipase C, beta [K05858; EC 3.1.4.11]
  CAMK4 (124519754): calcium/calmodulin-dependent protein kinase type IV [K05869; EC 2.7.11.17]
  PPP3R2 (124502506): serine/threonine-protein phosphatase 2B regulatory subunit [K06268]
  PPP3R1 (124504103): serine/threonine-protein phosphatase 2B regulatory subunit [K06268]
  PPP1CB (124502925): serine\/threonine-protein phosphatase PP1-beta catalytic subunit [K06269; EC 3.1.3.16]
  PPP1CA (124504709): serine\/threonine-protein phosphatase PP1-alpha catalytic subunit [K06269; EC 3.1.3.16]
  PPP1CC (124518235): serine\/threonine-protein phosphatase PP1-gamma catalytic subunit [K06269; EC 3.1.3.16]
  KRAS (124502703): GTPase KRas [K07827]
  NRAS (124516245): GTPase NRas [K07828]
  RAP1B (124502483): Ras-related protein Rap-1B [K07836]
  RAPGEF3 (124502372): Rap guanine nucleotide exchange factor 3 [K08014]
  ADCY1 (124524637): adenylate cyclase 1 [K08041; EC 4.6.1.1]
  ADCY8 (124507481): adenylate cyclase 8 [K08048; EC 4.6.1.1]
  PPP1R1A (124501916): protein phosphatase 1 regulatory subunit 1A [K08050]
  ARAF (124509491): serine/threonine-protein kinase A-Raf [K08845; EC 2.7.11.1]
  PRKCB (124517730): protein kinase C beta type isoform X1 [K19662; EC 2.7.11.13]
  PRKCG (124527789): protein kinase C gamma type [K19663; EC 2.7.11.13]
